MapMan bin: Chromatin organisation > nucleosome remodeling > SWI/SNF chromatin remodeling complexes > core modules > component BSH
Species: Vanilla planifolia
Database: MapMan bin assignment (PLAZA 5.0)
Identifier: 12.4.1.1.5
Parent bin: Chromatin organisation > nucleosome remodeling > SWI/SNF chromatin remodeling complexes > core modules

Genes assigned to this bin (1):
- HPP92_002633
